Pathway: Degradation of flavonoids - Streptomyces nigra
KEGG pathway snz00946
Organism: Streptomyces nigra (Prokaryotes > Bacteria > Actinomycetota > Streptomyces)
Projected from a reference pathway through KEGG orthologs, so not all of it need apply to this organism.
Only part of this genome's gene assignments is listed here.
Class: Metabolism > Biosynthesis of other secondary metabolites

[Reactions]
- Daidzin => Daidzein. Daidzin + H2O <=> Daidzein + beta-D-Glucose (R13051, EC 3.2.1.21). Catalysed by beta-glucosidase: DC008_10225; beta-glucosidase: DC008_10845, DC008_12355, DC008_28960, DC008_33230, DC008_33550.
- Genistin => Genistein. Genistin + H2O <=> Genistein + beta-D-Glucose (R13052, EC 3.2.1.21). Catalysed by beta-glucosidase: DC008_10225; beta-glucosidase: DC008_10845, DC008_12355, DC008_28960, DC008_33230, DC008_33550.
- Rutin => Isoquercitrin. Rutin + H2O <=> Isoquercitrin + beta-L-Rhamnose (R13063, EC 3.2.1.40). Catalysed by alpha-L-rhamnosidase: DC008_01960.
- Isoquercitrin => Quercetin. Isoquercitrin + H2O <=> Quercetin + beta-D-Glucose (R13065, EC 3.2.1.21). Catalysed by beta-glucosidase: DC008_10225; beta-glucosidase: DC008_10845, DC008_12355, DC008_28960, DC008_33230, DC008_33550.
- Naringin => Naringenin 7-O-beta-D-glucoside. Naringin + H2O <=> Naringenin 7-O-beta-D-glucoside + beta-L-Rhamnose (R13064, EC 3.2.1.40). Catalysed by alpha-L-rhamnosidase: DC008_01960.
- Naringenin 7-O-beta-D-glucoside => Naringenin. Naringenin 7-O-beta-D-glucoside + H2O <=> Naringenin + beta-D-Glucose (R13081, EC 3.2.1.21). Catalysed by beta-glucosidase: DC008_10225; beta-glucosidase: DC008_10845, DC008_12355, DC008_28960, DC008_33230, DC008_33550.
